L-histidine biosynthesis in Colletotrichum nymphaeae SA-01

Class: Amino-acid biosynthesis. Proteins placed by automatic annotation (unreviewed entries).

Sub-pathway: L-histidine from 5-phospho-alpha-D-ribose 1-diphosphate
Step 1 of 9: ATP phosphoribosyltransferase (EC 2.4.2.17). Genes: CNYM01_12312 (A0A135UHI6)
  1-(5-phospho-beta-D-ribosyl)-ATP + diphosphate = 5-phospho-alpha-D-ribose 1-diphosphate + ATP [RHEA:18473]
Step 3 of 9: phosphoribosyl-AMP cyclohydrolase (EC 3.5.4.19); phosphoribosyl-ATP diphosphatase (EC 3.6.1.31); histidinol dehydrogenase (EC 1.1.1.23). Genes: CNYM01_08643 (A0A135S193)
  1-(5-phospho-beta-D-ribosyl)-5'-AMP + H2O = 1-(5-phospho-beta-D-ribosyl)-5-[(5-phospho-beta-D-ribosylamino)methylideneamino]imidazole-4-carboxamide [RHEA:20049]
  1-(5-phospho-beta-D-ribosyl)-ATP + H2O = 1-(5-phospho-beta-D-ribosyl)-5'-AMP + diphosphate + H(+) [RHEA:22828]
  L-histidinol + 2 NAD(+) + H2O = L-histidine + 2 NADH + 3 H(+) [RHEA:20641]
Step 4 of 9: 1-(5-phosphoribosyl)-5-[(5-phosphoribosylamino)methylideneamino]imidazole-4-carboxamide isomerase (EC 5.3.1.16). Genes: CNYM01_06453 (A0A135STV1)
  1-(5-phospho-beta-D-ribosyl)-5-[(5-phospho-beta-D-ribosylamino)methylideneamino]imidazole-4-carboxamide = 5-[(5-phospho-1-deoxy-D-ribulos-1-ylimino)methylamino]-1-(5-phospho-beta-D-ribosyl)imidazole-4-carboxamide [RHEA:15469]
Step 5 of 9: imidazole glycerol-phosphate synthase (EC 4.3.2.10); glutaminase (EC 3.5.1.2). Genes: CNYM01_07849 (A0A135UI43)
  5-[(5-phospho-1-deoxy-D-ribulos-1-ylimino)methylamino]-1-(5-phospho-beta-D-ribosyl)imidazole-4-carboxamide + L-glutamine = D-erythro-1-(imidazol-4-yl)glycerol 3-phosphate + 5-amino-1-(5-phospho-beta-D-ribosyl)imidazole-4-carboxamide + L-glutamate + H(+) [RHEA:24793]
  L-glutamine + H2O = L-glutamate + NH4(+) [RHEA:15889]
Step 6 of 9: imidazoleglycerol-phosphate dehydratase (EC 4.2.1.19). Genes: CNYM01_07696 (A0A135TDK9)
  D-erythro-1-(imidazol-4-yl)glycerol 3-phosphate = 3-(imidazol-4-yl)-2-oxopropyl phosphate + H2O [RHEA:11040]
Step 8 of 9: histidinol-phosphatase (EC 3.1.3.15). Genes: CNYM01_14131 (A0A135S8A7)
  L-histidinol phosphate + H2O = L-histidinol + phosphate [RHEA:14465]
Step 9 of 9: histidinol dehydrogenase (EC 1.1.1.23). Genes: CNYM01_04699 (A0A135UPW8)
  L-histidinol + 2 NAD(+) + H2O = L-histidine + 2 NADH + 3 H(+) [RHEA:20641]
